Glycerophospholipid metabolism in Aedoeadaptatus nemausensis

Class: Membrane lipid metabolism. Proteins placed by automatic annotation (unreviewed entries).

Member: glycerol-3-phosphate dehydrogenase [NAD(P)(+)] (EC 1.1.1.94); glycerol-3-phosphate dehydrogenase (NAD(+)) (EC 1.1.1.8). Genes: gpsA (PEPNEM18_00502, A0A6V6Y036)
  sn-glycerol 3-phosphate + NAD(+) = dihydroxyacetone phosphate + NADH + H(+) [RHEA:11092]
  sn-glycerol 3-phosphate + NADP(+) = dihydroxyacetone phosphate + NADPH + H(+) [RHEA:11096]
